Threonine biosynthesis in Candidatus Heimdallarchaeum endolithica

Genome GCA_021513715.1 (Asgardarchaeota); 1 of 3 orthologous groups present.

- ThrC, Threonine synthase (COG0498; EC 4.2.3.1): K9W46_00840 (UJG43744.1, 448 aa), K9W46_13905 (UJG43450.1, 405 aa)
  O-phospho-L-homoserine + H2O = L-threonine + phosphate
Not found in this genome: ThrB (COG0083), SrkA (COG2334)
